Glycolysis in Enterococcus plantarum

Class: Carbohydrate degradation. Proteins placed by automatic annotation (unreviewed entries).

Sub-pathway: D-glyceraldehyde 3-phosphate and glycerone phosphate from D-glucose
Step 2 of 4: glucose-6-phosphate isomerase (EC 5.3.1.9). Genes: pgi (CI088_14460, A0A2W4BCH1)
  alpha-D-glucose 6-phosphate = beta-D-fructose 6-phosphate [RHEA:11816]
Step 3 of 4: 6-phosphofructokinase (EC 2.7.1.11). Genes: pfkA (CI088_07660, A0A2W3ZJ87)
  beta-D-fructose 6-phosphate + ATP = beta-D-fructose 1,6-bisphosphate + ADP + H(+) [RHEA:16109]

Sub-pathway: D-glyceraldehyde 3-phosphate from glycerone phosphate
Step 1 of 1: triose-phosphate isomerase (EC 5.3.1.1). Genes: tpiA (CI088_07350, A0A2W4BCI1)
  D-glyceraldehyde 3-phosphate = dihydroxyacetone phosphate [RHEA:18585]

Sub-pathway: pyruvate from D-glyceraldehyde 3-phosphate
Step 2 of 5: phosphoglycerate kinase (EC 2.7.2.3). Genes: pgk (CI088_07355, A0A2W3Z388)
  (2R)-3-phosphoglycerate + ATP = (2R)-3-phospho-glyceroyl phosphate + ADP [RHEA:14801]
Step 3 of 5: phosphoglycerate mutase (2,3-diphosphoglycerate-dependent) (EC 5.4.2.11); phosphoglycerate mutase (2,3-diphosphoglycerate-independent) (EC 5.4.2.12). Genes: gpmA (CI088_12325, A0A2W4BGL8)
  (2R)-2-phosphoglycerate = (2R)-3-phosphoglycerate [RHEA:15901]
Step 4 of 5: phosphopyruvate hydratase (EC 4.2.1.11). Genes: eno (CI088_07345, A0A2W3ZJI7)
  (2R)-2-phosphoglycerate = phosphoenolpyruvate + H2O [RHEA:10164]
Step 5 of 5: pyruvate kinase (EC 2.7.1.40). Genes: pyk (CI088_07665, A0A2W4BC98)
  pyruvate + ATP = phosphoenolpyruvate + ADP + H(+) [RHEA:18157]
